A KEGG organism pathway
Organism: Haemophilus influenzae 10810 (serotype b) (Prokaryotes > Bacteria > other Gammaproteobacteria > Haemophilus)
The steps and any description are KEGG's general ones. This genome's genes are matched to them by orthology.

[Reactions]
  Phenylpyruvate <=> L-Phenylalanine. L-Phenylalanine + 2-Oxoglutarate <=> Phenylpyruvate + L-Glutamate (R00694, EC 2.6.1.1, 2.6.1.9). Catalysed by aspartate aminotransferase: HIB_17970; histidinol-phosphate aminotransferase: HIB_06000, HIB_13230.

The pathway described above: Phenylalanine metabolism - Haemophilus influenzae 10810 (serotype b)
KEGG pathway hiu00360
Class: Metabolism > Amino acid metabolism
